One subsystem of Gut microbiome atlas model msp_0351, a genome-scale metabolic model of unclassified Bacteroides (metagenomic species pangenome msp_0351): 3 reactions.
The model file names no subsystems; reactions are grouped by the subsystem or pathway that their identifiers have in BiGG, VMH, KEGG or MetaCyc, so a group may be only a fragment of its pathway.

1. myo-Inositol 1-phosphate phosphahydrolase, EC 3.1.3.25
   H2O + Inositol 1-phosphate => Phosphate + H+ + L-Inositol  (cytosol)

2. myo-Inositol 4-phosphate phosphahydrolase, EC 3.1.3.25
   H2O + Inositol 4-phosphate => Phosphate + H+ + L-Inositol  (cytosol)

3. ATP:1-Phosphatidyl-1D-myo-inositol 4-phosphotransferase, EC 2.7.1.67
   ATP + 1-Phosphatidyl-myo-inositol => ADP + Phosphatidylinositol 4-phosphate  (cytosol)

Subsystem: Inositol phosphate metabolism